One subsystem of AGORA2 Staphylococcus pasteuri BAB3, a genome-scale metabolic model of Staphylococcus pasteuri BAB3, version 2.01: 23 reactions and 16 genes.

1. Carbamoyl-Phosphate Synthase (Glutamine-Hydrolysing), EC 6.3.5.5
   2 ATP + L-glutamine + Water + Bicarbonate → 2 ADP + Carbamoyl phosphate + L-glutamate + 2 proton + hydrogenphosphate  (cytosol)
   Genes: Staphylococcus_pasteuri_BAB3__.RAST.CDS.803 and Staphylococcus_pasteuri_BAB3__.RAST.CDS.804
   Rhea 18636; KEGG R00575; MetaNetX MNXR96485

2. aspartate carbamoyltransferase, EC 2.1.3.2
   L-aspartate + Carbamoyl phosphate → N-Carbamoyl-L-aspartate + proton + hydrogenphosphate  (cytosol)
   Genes: Staphylococcus_pasteuri_BAB3__.RAST.CDS.10 or Staphylococcus_pasteuri_BAB3__.RAST.CDS.801
   Rhea 20016; KEGG R01397; MetaNetX MNXR96080

3. Dihydroorotase, EC 3.5.2.3
   (S)-dihydroorotate + Water ⇌ N-Carbamoyl-L-aspartate + proton  (cytosol)
   Genes: Staphylococcus_pasteuri_BAB3__.RAST.CDS.802 or Staphylococcus_pasteuri_BAB3__.RAST.CDS.1411
   Rhea 24299; KEGG R01993; MetaNetX MNXR97428

4. CTP Synthase (Glutamine), EC 6.3.4.2
   ATP + L-glutamine + Water + UTP → ADP + CTP + L-glutamate + 2 proton + hydrogenphosphate  (cytosol)
   Genes: Staphylococcus_pasteuri_BAB3__.RAST.CDS.1471
   Rhea 26429; KEGG R00573; MetaNetX MNXR96945

5. dihydoorotic acid dehydrogenase (quinone8), EC 1.3.5.2
   (S)-dihydroorotate + Ubiquinone-8 → Orotate + Ubiquinol-8  (cytosol)
   Genes: Staphylococcus_pasteuri_BAB3__.RAST.CDS.1635
   MetaNetX MNXR68704

6. Orotidine-5-phosphate pyrophosphate phosphoribosyltransferase, EC 2.4.2.10
   Orotate + 5-Phospho-alpha-D-ribose 1-diphosphate → Orotidine 5-phosphate + Diphosphate  (cytosol)
   Genes: Staphylococcus_pasteuri_BAB3__.RAST.CDS.806
   MetaNetX MNXR69599

7. Orotidine-5-Phosphate Decarboxylase, EC 4.1.1.23
   proton + Orotidine 5-phosphate → Carbon dioxide + UMP  (cytosol)
   Genes: Staphylococcus_pasteuri_BAB3__.RAST.CDS.805
   Rhea 11599; KEGG R00965; MetaNetX MNXR102190

8. dihydroorotic acid (menaquinone-8), EC 1.3.5.2
   (S)-dihydroorotate + Menaquinone 8 → Menaquinol 8 + Orotate  (cytosol)
   Genes: Staphylococcus_pasteuri_BAB3__.RAST.CDS.1635
   MetaNetX MNXR26702

9. Uridine Kinase (ATP:Uridine), EC 2.7.1.213, 2.7.1.48
   ATP + Uridine → ADP + proton + UMP  (cytosol)
   Genes: Staphylococcus_pasteuri_BAB3__.RAST.CDS.1198
   KEGG R00964; MetaNetX MNXR105162

10. cytidine kinase (dCTP:Cytidine), EC 2.7.1.48
   Cytidine + dCTP → CMP + dCDP + proton  (cytosol)
   Genes: Staphylococcus_pasteuri_BAB3__.RAST.CDS.1198
   MetaNetX MNXR73903

11. cytidine kinase (dUTP:Cytidine), EC 2.7.1.48
   Cytidine + dUTP → CMP + dUDP + proton  (cytosol)
   Genes: Staphylococcus_pasteuri_BAB3__.RAST.CDS.1198
   MetaNetX MNXR73904

12. cytidine kinase (dATP:Cytidine), EC 2.7.1.48
   Cytidine + dATP → CMP + dADP + proton  (cytosol)
   Genes: Staphylococcus_pasteuri_BAB3__.RAST.CDS.1198
   MetaNetX MNXR59265

13. cytidine kinase (dGTP:Cytidine), EC 2.7.1.48
   Cytidine + dGTP → CMP + dGDP + proton  (cytosol)
   Genes: Staphylococcus_pasteuri_BAB3__.RAST.CDS.1198
   MetaNetX MNXR73843

14. cytidine kinase (dTTP:Cytidine), EC 2.7.1.48
   Cytidine + dTTP → CMP + dTDP + proton  (cytosol)
   Genes: Staphylococcus_pasteuri_BAB3__.RAST.CDS.1198
   MetaNetX MNXR73844

15. uridine kinase (GTP:Uridine), EC 2.7.1.48
   GTP + Uridine → GDP + proton + UMP  (cytosol)
   Genes: Staphylococcus_pasteuri_BAB3__.RAST.CDS.1198
   KEGG R00968; MetaNetX MNXR105163

16. uridine kinase (ITP:Uridine), EC 2.7.1.48
   ITP(3-) + Uridine → proton + IDP(3-) + UMP  (cytosol)
   Genes: Staphylococcus_pasteuri_BAB3__.RAST.CDS.1198
   KEGG R00970; MetaNetX MNXR105164

17. uridine kinase (UTP:Uridine), EC 2.7.1.48
   Uridine + UTP → proton + UDP + UMP  (cytosol)
   Genes: Staphylococcus_pasteuri_BAB3__.RAST.CDS.1198
   MetaNetX MNXR73712

18. uridine kinase (dCTP:Uridine), EC 2.7.1.48
   dCTP + Uridine → dCDP + proton + UMP  (cytosol)
   Genes: Staphylococcus_pasteuri_BAB3__.RAST.CDS.1198
   MetaNetX MNXR73895

19. uridine kinase (dUTP:Uridine), EC 2.7.1.48
   dUTP + Uridine → dUDP + proton + UMP  (cytosol)
   Genes: Staphylococcus_pasteuri_BAB3__.RAST.CDS.1198
   MetaNetX MNXR73896

20. uridine kinase (dATP:Uridine), EC 2.7.1.48
   dATP + Uridine → dADP + proton + UMP  (cytosol)
   Genes: Staphylococcus_pasteuri_BAB3__.RAST.CDS.1198
   MetaNetX MNXR59266

21. uridine kinase (dGTP:Uridine), EC 2.7.1.48
   dGTP + Uridine → dGDP + proton + UMP  (cytosol)
   Genes: Staphylococcus_pasteuri_BAB3__.RAST.CDS.1198
   MetaNetX MNXR73814

22. uridine kinase (dTTP:Uridine), EC 2.7.1.48
   dTTP + Uridine → dTDP + proton + UMP  (cytosol)
   Genes: Staphylococcus_pasteuri_BAB3__.RAST.CDS.1198
   MetaNetX MNXR73845

23. yUMP synthetase, EC 4.2.1.70
   alpha-D-Ribose 5-phosphate + uracil ⇌ Water + Pseudouridine 5-phosphate  (cytosol)
   Genes: (Staphylococcus_pasteuri_BAB3__.RAST.CDS.870 and Staphylococcus_pasteuri_BAB3__.RAST.CDS.2000) or (Staphylococcus_pasteuri_BAB3__.RAST.CDS.1081 and unknown gene and Staphylococcus_pasteuri_BAB3__.RAST.CDS.1333 and Staphylococcus_pasteuri_BAB3__.RAST.CDS.798 and unknown genes
   MetaNetX MNXR70083

Genes: Staphylococcus_pasteuri_BAB3__.RAST.CDS.10, Staphylococcus_pasteuri_BAB3__.RAST.CDS.801, Staphylococcus_pasteuri_BAB3__.RAST.CDS.803, Staphylococcus_pasteuri_BAB3__.RAST.CDS.804, Staphylococcus_pasteuri_BAB3__.RAST.CDS.1471, Staphylococcus_pasteuri_BAB3__.RAST.CDS.1635, Staphylococcus_pasteuri_BAB3__.RAST.CDS.802, Staphylococcus_pasteuri_BAB3__.RAST.CDS.1411, Staphylococcus_pasteuri_BAB3__.RAST.CDS.805, Staphylococcus_pasteuri_BAB3__.RAST.CDS.806, Staphylococcus_pasteuri_BAB3__.RAST.CDS.1198, Staphylococcus_pasteuri_BAB3__.RAST.CDS.870, Staphylococcus_pasteuri_BAB3__.RAST.CDS.2000, Staphylococcus_pasteuri_BAB3__.RAST.CDS.1081, Staphylococcus_pasteuri_BAB3__.RAST.CDS.1333, Staphylococcus_pasteuri_BAB3__.RAST.CDS.798

Subsystem: Pyrimidine synthesis